Sulfur metabolism in Ensifer adhaerens Casida A
Subsystem of EMBL GEMs Ensifer adhaerens Casida A, a genome-scale metabolic model of Ensifer adhaerens Casida A. It holds 3 reactions and 3 genes.
The model file names no subsystems; reactions are grouped by the subsystem or pathway that their identifiers have in BiGG, VMH, KEGG or MetaCyc, so a group may be only a fragment of its pathway.

reaction | equation | compartment | EC | gene rule | PMID
Adenosine 5'-phosphosulfate reductase; | Adenosine 5'-phosphosulfate + Reduced thioredoxin → AMP + 2 H+ + Sulfite + Oxidized thioredoxin | cytosol | 1.8.4.10 | FA04_RS03175 [WP_034789190_1] | -
FMNH2 dependent monooxygenase | Reduced FMN + O2 + Taurine → Aminoacetaldehyde + FMN + H+ + H2O + Sulfite | cytosol | - | ssuD [WP_034801983_1] | -
Aminoacetaldehyde oxidation | Aminoacetaldehyde + H2O + Nicotinamide adenine dinucleotide → Glycine + 2 H+ + Nicotinamide adenine dinucleotide - reduced | cytosol | - | adh [WP_034788758_1] | -

Genes: adh, FA04_RS03175, ssuD